Organism: Aquibium microcysteis NIBR3, genome GCF_014495845.1 (Alphaproteobacteria); 14 of 16 orthologous groups of one pathway present.

- GltA, Citrate synthase (COG0372; EC 2.3.3.16): IAI54_RS07540 (WP_187971758.1, 429 aa), IAI54_RS21865 (WP_187969193.1, 366 aa), IAI54_RS21870 (WP_187969194.1, 399 aa), IAI54_RS25270 (WP_187969808.1, 270 aa)
- AcnA, Aconitase A (COG1048; EC 4.2.1.3): IAI54_RS18860 (WP_187968657.1, 897 aa)
- Icd, Isocitrate dehydrogenase (COG0538; EC 1.1.1.42): IAI54_RS08330 (WP_187971901.1, 403 aa)
- LeuB, Isocitrate dehydrogenase (COG0473; EC 1.1.1.42): IAI54_RS17575 (WP_187968424.1, 370 aa)
- SucA, 2-oxoglutarate dehydrogenase complex, dehydrogenase (E1) component (COG0567; EC 1.2.4.2): IAI54_RS18975 (WP_187968679.1, 995 aa)
- SucD, Succinyl-CoA synthetase, alpha subunit (COG0074; EC 6.2.1.5): IAI54_RS18970 (WP_187968678.1, 300 aa)
- SucC, Succinyl-CoA synthetase, beta subunit (COG0045; EC 6.2.1.5): IAI54_RS18950 (WP_187968675.1, 397 aa)
- SdhA, Succinate dehydrogenase, flavoprotein subunit (COG1053; EC 1.3.5.1): IAI54_RS12600 (WP_187972661.1, 453 aa), IAI54_RS16405 (WP_187968220.1, 469 aa), IAI54_RS19410 (WP_187968752.1, 609 aa), IAI54_RS21165 (WP_187973276.1, 566 aa), IAI54_RS23990 (WP_187969571.1, 592 aa)
- SdhB/FrdB, Succinate dehydrogenase, Fe-S protein subunit (COG0479; EC 1.3.5.1): IAI54_RS19425 (WP_187968755.1, 259 aa)
- TtdA, Fumarate hydratase class I, N-terminal domain (COG1951; EC 4.2.1.2): IAI54_RS08760 (WP_187971980.1, 539 aa)
- FumA, Fumarate hydratase class I, C-terminal domain (COG1838; EC 4.2.1.2): IAI54_RS08760 (WP_187971980.1, 539 aa)
- FumC, Fumarase hydratase, class II (COG0114; EC 4.2.1.2): IAI54_RS10865 (WP_187972353.1, 466 aa)
- Mdh, Malate dehydrogenase (COG0039; EC 1.1.1.37): IAI54_RS18945 (WP_187968674.1, 320 aa)
- AllD, Malate dehydrogenase (COG2055; EC 1.1.1.37): IAI54_RS02190 (WP_187970801.1, 335 aa), IAI54_RS11375 (WP_187972446.1, 343 aa)
Not found in this genome: AcnB (COG1049), IcdM (COG2838)

Pathway or system: TCA cycle.
